Organism: Candidatus Photodesmus blepharonis. Proteins placed by automatic annotation (unreviewed entries).

Member: glycerol-3-phosphate dehydrogenase [NAD(P)(+)] (EC 1.1.1.94); glycerol-3-phosphate dehydrogenase (NAD(+)) (EC 1.1.1.8). Genes: gpsA (CF67_14014, A0A084CP65)
  sn-glycerol 3-phosphate + NAD(+) = dihydroxyacetone phosphate + NADH + H(+) [RHEA:11092]
  sn-glycerol 3-phosphate + NADP(+) = dihydroxyacetone phosphate + NADPH + H(+) [RHEA:11096]

Pathway: glycerophospholipid metabolism (membrane lipid metabolism) in Candidatus Photodesmus blepharonis.
